UDP-alpha-D-glucuronate biosynthesis in Citricoccus muralis

Class: Nucleotide-sugar biosynthesis. Proteins placed by automatic annotation (unreviewed entries).

Sub-pathway: UDP-alpha-D-glucuronate from UDP-alpha-D-glucose
Step 1 of 1: UDP-glucose 6-dehydrogenase (EC 1.1.1.22). Genes: C8E99_0510 (A0A3D9L8P4)
  UDP-alpha-D-glucose + 2 NAD(+) + H2O = UDP-alpha-D-glucuronate + 2 NADH + 3 H(+) [RHEA:23596]
